Organism: Erigeron canadensis
Source: MapMan bin assignment (PLAZA 5.0)

SUN-WIP complex (3):
ECA236G2275 ECA240G2259 ECA236G4881

Myosin-SUN-WIP adaptor (3):
ECA234G4745, ECA238G2773, ECA238G2894

MapMan bin: Cytoskeleton organisation > nuclear dynamics > nuclear movement
Identifier: 20.4.2
Parent bin: Cytoskeleton organisation > nuclear dynamics
Child terms with annotated genes: Cytoskeleton organisation > nuclear dynamics > nuclear movement > SUN-WIP cytoskeleton-nucleoskeleton-linker complex (3); Cytoskeleton organisation > nuclear dynamics > nuclear movement > myosin-SUN-WIP adaptor (WIT) (3)
